A KEGG organism pathway
Organism: Shewanella livingstonensis (Prokaryotes > Bacteria > other Gammaproteobacteria > Shewanella)
Projected from a reference pathway through KEGG orthologs, so not all of it need apply to this organism.

Reaction sequence 1:
1. L-Glutamate => gamma-L-Glutamyl-L-cysteine. ATP + L-Glutamate + L-Cysteine <=> ADP + Orthophosphate + gamma-L-Glutamyl-L-cysteine (R00894, EC 6.3.2.2). Catalysed by glutamate---cysteine ligase: EGC82_07065.
2. gamma-L-Glutamyl-L-cysteine => Glutathione. ATP + gamma-L-Glutamyl-L-cysteine + Glycine <=> ADP + Orthophosphate + Glutathione (R00497, EC 6.3.2.3). Catalysed by glutathione synthase: EGC82_04220, EGC82_08570.

Further reactions:
NADPH + Glutathione disulfide => NADP+ + Glutathione. 2 Glutathione + NADP+ <=> Glutathione disulfide + NADPH + H+ (R00115, EC 1.8.1.7). Catalysed by glutathione reductase (NADPH): EGC82_00185.
Glutathione => Glutathione disulfide. Hydrogen peroxide + 2 Glutathione <=> Glutathione disulfide + 2 H2O (R00274, EC 1.11.1.9). Catalysed by glutathione peroxidase: EGC82_15690, EGC82_16435.
Glutathione => Cys-Gly + L-Glutamate. Glutathione + H2O <=> Cys-Gly + L-Glutamate (R00494, EC 3.4.19.13). Catalysed by gamma-glutamyltranspeptidase / glutathione hydrolase: ggt (EGC82_09505).
Cys-Gly => Glycine + L-Cysteine. Cys-Gly + H2O <=> L-Cysteine + Glycine (R00899, EC 3.4.11.1, 3.4.11.2, 3.4.11.23, 3.4.13.-). Catalysed by leucyl aminopeptidase: EGC82_06300, EGC82_06505; aminopeptidase N: EGC82_10000, pepN (EGC82_18540); dipeptidase D: EGC82_06500; PepB aminopeptidase: pepB (EGC82_18685).
Glutathione + L-Amino acid => (5-L-Glutamyl)-L-amino acid + Cys-Gly. Glutathione + L-Amino acid <=> Cys-Gly + (5-L-Glutamyl)-L-amino acid (R01262, EC 2.3.2.2). Catalysed by gamma-glutamyltranspeptidase / glutathione hydrolase: ggt.
RX + Glutathione => R-S-Glutathione. RX + Glutathione <=> Halide + R-S-Glutathione (R03522, EC 2.5.1.18). Catalysed by glutathione S-transferase: EGC82_00140, EGC82_05695, EGC82_08605, EGC82_13560, EGC82_13915, EGC82_15725.
R-S-Glutathione => R-S-Cysteinylglycine + L-Glutamate. R-S-Glutathione + H2O <=> R-S-Cysteinylglycine + L-Glutamate (R03916, EC 2.3.2.2). Catalysed by gamma-glutamyltranspeptidase / glutathione hydrolase: ggt.
R-S-Cysteinylglycine => S-Substituted L-cysteine + Glycine. R-S-Cysteinylglycine + H2O <=> S-Substituted L-cysteine + Glycine (R04951, EC 3.4.11.1, 3.4.11.2, 3.4.11.23, 3.4.13.-). Catalysed by leucyl aminopeptidase: EGC82_06300, EGC82_06505; aminopeptidase N: EGC82_10000, pepN; dipeptidase D: EGC82_06500; PepB aminopeptidase: pepB.
Glutathione => Glutathione disulfide. 2 Glutathione + ROOH <=> Glutathione disulfide + H2O + ROH (R12578, EC 1.11.1.27). Catalysed by glutaredoxin/glutathione-dependent peroxiredoxin: EGC82_02260.
NADP+ => NADPH. Isocitrate + NADP+ <=> 2-Oxoglutarate + CO2 + NADPH + H+ (R00267, EC 1.1.1.42). Catalysed by isocitrate dehydrogenase: EGC82_09850.
NADP+ => NADPH. 6-Phospho-D-gluconate + NADP+ <=> D-Ribulose 5-phosphate + CO2 + NADPH + H+ (R01528, EC 1.1.1.44). Catalysed by 6-phosphogluconate dehydrogenase: gndA (EGC82_15525).
NADP+ => NADPH. beta-D-Glucose 6-phosphate + NADP+ <=> D-Glucono-1,5-lactone 6-phosphate + NADPH + H+ (R02736, EC 1.1.1.363, 1.1.1.49). Catalysed by glucose-6-phosphate 1-dehydrogenase: zwf (EGC82_12085).
L-Ornithine => Putrescine. L-Ornithine <=> Putrescine + CO2 (R00670, EC 4.1.1.17). Catalysed by ornithine decarboxylase: EGC82_19335.
Putrescine => Spermidine. S-Adenosylmethioninamine + Putrescine <=> 5'-Methylthioadenosine + Spermidine (R01920, EC 2.5.1.16). Catalysed by spermidine synthase: EGC82_08600, EGC82_18635.
Cadaverine => Aminopropylcadaverine. S-Adenosylmethioninamine + Cadaverine <=> 5'-Methylthioadenosine + Aminopropylcadaverine (R08359, EC 2.5.1.16). Catalysed by spermidine synthase: EGC82_08600, EGC82_18635.

Other genes on the map:
[EC:3.4.13.-]

Compounds on the reference map, across all species:
NADPH; NADP+; Acetyl-CoA; L-Glutamate; Glycine; Glutathione; Ascorbate; L-Ornithine; L-Cysteine; Glutathione disulfide; Putrescine; L-Amino acid; Spermidine; gamma-L-Glutamyl-L-cysteine; Spermine; RX; Cys-Gly; Cadaverine; 5-Oxoproline; Trypanothione; R-S-Glutathione; Trypanothione disulfide; Bis-gamma-glutamylcystine; (5-L-Glutamyl)-L-amino acid; Dehydroascorbate; S-Substituted L-cysteine; S-Substituted N-acetyl-L-cysteine; R-S-Cysteinylglycine; Glutathionylspermidine; Glutathionylspermine; Bis(glutathionyl)spermine; Bis(glutathionyl)spermine disulfide; Aminopropylcadaverine; Glutathionylaminopropylcadaverine; Homotrypanothione; Homotrypanothione disulfide; Tryparedoxin; Tryparedoxin disulfide

This pathway is Glutathione metabolism - Shewanella livingstonensis.
KEGG pathway slj00480
Class: Metabolism > Metabolism of other amino acids

Modules complete in this genome:
Glutathione biosynthesis, glutamate => glutathione (M00118)

Related pathways:
Arginine biosynthesis; Alanine, aspartate and glutamate metabolism; Cysteine and methionine metabolism; Taurine and hypotaurine metabolism; Cyanoamino acid metabolism
